Organism: Candidatus Borkfalkia ceftriaxoniphila. Proteins placed by automatic annotation (unreviewed entries).

Sub-pathway: sn-glycerol 3-phosphate from glycerol
Step 1 of 1: glycerol kinase (EC 2.7.1.30). Genes: glpK (ESZ91_10630, A0A4Q2K7Q7)
  glycerol + ATP = sn-glycerol 3-phosphate + ADP + H(+) [RHEA:21644]

Pathway: glycerol degradation via glycerol kinase pathway (polyol metabolism) in Candidatus Borkfalkia ceftriaxoniphila.
